# Thiamine metabolism - Kineobactrum salinum
KEGG pathway kim00730
Organism: Kineobactrum salinum (Prokaryotes > Bacteria > other Gammaproteobacteria > Kineobactrum)
The steps and any description are KEGG's general ones. This genome's genes are matched to them by orthology.
Class: Metabolism > Metabolism of cofactors and vitamins

Thiamine biosynthesis, prokaryotes, AIR (+ DXP/tyrosine) => TMP/TPP (module M00127, partly present)
Step 1: Sulfur-carrier protein => Adenylyl-[sulfur-carrier protein]. Reaction R07459. No gene is listed for this step.
Step 2: Adenylyl-[sulfur-carrier protein] => Thiocarboxy-[sulfur-carrier protein]. Reaction R07461. No gene is listed for this step.
Step 3: New starting compound: L-Tyrosine => Iminoglycine. Reaction R10246. No gene is listed for this step.
Step 4: 1-Deoxy-D-xylulose 5-phosphate + Iminoglycine + Thiocarboxy-[sulfur-carrier protein] => 2-[(2R,5Z)-2-Carboxy-4-methylthiazol-5(2H)-ylidene]ethyl phosphate. 1-Deoxy-D-xylulose 5-phosphate + Iminoglycine + Thiocarboxy-[sulfur-carrier protein] <=> 2-[(2R,5Z)-2-Carboxy-4-methylthiazol-5(2H)-ylidene]ethyl phosphate + Sulfur-carrier protein + 2 H2O (R10247, EC 2.8.1.10). Catalysed by thiazole synthase: G3T16_07985.
Step 5: 2-[(2R,5Z)-2-Carboxy-4-methylthiazol-5(2H)-ylidene]ethyl phosphate => 2-(2-Carboxy-4-methylthiazol-5-yl)ethyl phosphate. Reaction R09977. No gene is listed for this step.
Step 6: New starting compound: Aminoimidazole ribotide => 4-Amino-2-methyl-5-(phosphooxymethyl)pyrimidine. Aminoimidazole ribotide + S-Adenosyl-L-methionine <=> 4-Amino-2-methyl-5-(phosphooxymethyl)pyrimidine + 5'-Deoxyadenosine + L-Methionine + Formate + CO (R03472, EC 4.1.99.17). Catalysed by phosphomethylpyrimidine synthase: thiC (G3T16_08000).
Step 7: 4-Amino-2-methyl-5-(phosphooxymethyl)pyrimidine => 4-Amino-5-hydroxymethyl-2-methylpyrimidine diphosphate. ATP + 4-Amino-2-methyl-5-(phosphooxymethyl)pyrimidine <=> ADP + 4-Amino-5-hydroxymethyl-2-methylpyrimidine diphosphate (R04509, EC 2.7.4.7). Catalysed by hydroxymethylpyrimidine kinase / phosphomethylpyrimidine kinase / thiamine-phosphate diphosphorylase: thiE (G3T16_07980).
Step 8: 4-Amino-5-hydroxymethyl-2-methylpyrimidine diphosphate + 2-(2-Carboxy-4-methylthiazol-5-yl)ethyl phosphate => Thiamin monophosphate. 4-Amino-5-hydroxymethyl-2-methylpyrimidine diphosphate + 2-(2-Carboxy-4-methylthiazol-5-yl)ethyl phosphate <=> Thiamin monophosphate + Diphosphate + CO2 (R10712, EC 2.5.1.3). Catalysed by hydroxymethylpyrimidine kinase / phosphomethylpyrimidine kinase / thiamine-phosphate diphosphorylase: thiE.
Step 9: Thiamin monophosphate => Thiamin diphosphate. ATP + Thiamin monophosphate <=> ADP + Thiamin diphosphate (R00617, EC 2.7.4.16). Catalysed by thiamine-monophosphate kinase: thiL (G3T16_12750).

Thiamine salvage pathway, HMP/HET => TMP (module M00899, partly present)
Step 1: 5-(2-Hydroxyethyl)-4-methylthiazole => 4-Methyl-5-(2-phosphooxyethyl)thiazole. Reaction R04448. No gene is listed for this step.
Step 2: New starting compound: 4-Amino-5-hydroxymethyl-2-methylpyrimidine => 4-Amino-2-methyl-5-(phosphooxymethyl)pyrimidine. ATP + 4-Amino-5-hydroxymethyl-2-methylpyrimidine <=> ADP + 4-Amino-2-methyl-5-(phosphooxymethyl)pyrimidine (R03471, EC 2.7.1.49). Catalysed by hydroxymethylpyrimidine kinase / phosphomethylpyrimidine kinase / thiamine-phosphate diphosphorylase: thiE.
Step 3: 4-Amino-2-methyl-5-(phosphooxymethyl)pyrimidine => 4-Amino-5-hydroxymethyl-2-methylpyrimidine diphosphate. Reaction R04509 (thiE), as in step 7 of module M00127.
Step 4: 4-Amino-5-hydroxymethyl-2-methylpyrimidine diphosphate + 4-Methyl-5-(2-phosphooxyethyl)thiazole => Thiamin monophosphate. 4-Amino-5-hydroxymethyl-2-methylpyrimidine diphosphate + 4-Methyl-5-(2-phosphooxyethyl)thiazole <=> Diphosphate + Thiamin monophosphate (R03223, EC 2.5.1.3). Catalysed by hydroxymethylpyrimidine kinase / phosphomethylpyrimidine kinase / thiamine-phosphate diphosphorylase: thiE.

Further reactions
- Glycine => Iminoglycine. Glycine + Oxygen <=> Iminoglycine + Hydrogen peroxide (R07463, EC 1.4.3.19). Catalysed by glycine oxidase: thiO (G3T16_07995).
- Thiamin monophosphate => Thiamine. Thiamin monophosphate + H2O <=> Thiamine + Orthophosphate (R02135, EC 3.1.3.100). Catalysed by ribosome biogenesis GTPase / thiamine phosphate phosphatase: rsgA (G3T16_12140).
- Thiamin diphosphate => Thiamin monophosphate. Thiamin diphosphate + H2O <=> Thiamin monophosphate + Orthophosphate (R00615, EC 3.6.1.-). Catalysed by ribosome biogenesis GTPase / thiamine phosphate phosphatase: rsgA.
- Thiamin diphosphate => Thiamin triphosphate. Thiamin diphosphate + ADP <=> Thiamin triphosphate + AMP (R11319, EC 2.7.4.3). Catalysed by adenylate kinase: adk (G3T16_02745).
- Thiamine => Thiamin monophosphate. ATP + Thiamine <=> ADP + Thiamin monophosphate (R02134, EC 2.7.1.89). Catalysed by thiamine kinase: G3T16_15870.
- D-Glyceraldehyde 3-phosphate + Pyruvate => 1-Deoxy-D-xylulose 5-phosphate. Pyruvate + D-Glyceraldehyde 3-phosphate <=> 1-Deoxy-D-xylulose 5-phosphate + CO2 (R05636, EC 2.2.1.7). Catalysed by 1-deoxy-D-xylulose-5-phosphate synthase: dxs (G3T16_12825).
- [Enzyme]-cysteine + L-Cysteine => [Enzyme]-S-sulfanylcysteine. [Enzyme]-cysteine + L-Cysteine <=> [Enzyme]-S-sulfanylcysteine + L-Alanine (R07460, EC 2.8.1.7). Catalysed by cysteine desulfurase: G3T16_17620.
